Pathway: Novobiocin biosynthesis - Shewanella inventionis
KEGG pathway sinv00401
Organism: Shewanella inventionis (Prokaryotes > Bacteria > other Gammaproteobacteria > Shewanella)
Projected from a reference pathway through KEGG orthologs, so not all of it need apply to this organism.
Class: Metabolism > Biosynthesis of other secondary metabolites

[Reactions]
L-Tyrosine <=> 3-(4-Hydroxyphenyl)pyruvate. L-Tyrosine + 2-Oxoglutarate <=> 3-(4-Hydroxyphenyl)pyruvate + L-Glutamate (R00734, EC 2.6.1.1, 2.6.1.57, 2.6.1.9). Catalysed by aspartate aminotransferase: K8B83_12265; histidinol-phosphate aminotransferase: hisC (K8B83_14490); aromatic-amino-acid transaminase: K8B83_12790.
Prephenate => 3-(4-Hydroxyphenyl)pyruvate. Prephenate + NAD+ <=> 3-(4-Hydroxyphenyl)pyruvate + CO2 + NADH + H+ (R01728, EC 1.3.1.12). Catalysed by chorismate mutase / prephenate dehydrogenase: tyrA (K8B83_18105).
